# CADPS2
Organism: Homo sapiens

Predicted complexes listed under this subunit:
- CADPS2, SAXO5 [hu.MAP2, hu.MAP3]
- CADPS2, SAXO5, ANKFY1 [hu.MAP2, hu.MAP3]